A KEGG organism pathway
Organism: Lagopus muta (rock ptarmigan) (Eukaryotes > Animals > Birds > Galliformes)
Genes are placed on KEGG's reference pathway by orthology. The organism may not use every step.

Interactions and regulation (reference wiring, genes placed by orthology):
* DNAJC3 inhibits EIF2AK2.
* EIF2AK2 phosphorylates EIF2S1.
* TLR4 activates TICAM1.
* TICAM1 indirectly activates CHUK/IKBKB.
* CHUK/IKBKB phosphorylates NFKBIB/NFKBIA.
* NFKBIB/NFKBIA dissociates from NFKB1.
* NFKB1 induces expression of 125685332 [IL1B], IL6, IL12A/IL12B/125692572 [IL12B], 125692348 [IL8]/125692349 [IL8], 125703104 [CCL5], 125686989 [IFNA] group (125686989 [IFNA], 125687311 [IFNA], 125687312 [IFNA], 125687313 [IFNA], 125687314 [IFNA], 125687315 [IFNA], 125687316 [IFNA]) and 125687310 [IFNB].
* TLR7 activates MYD88.
* MYD88 activates IRAK4.
* IRAK4 activates CHUK/IKBKB and CHUK.
* CHUK is linked to IRF7 (relation type not given).
* IRF7 induces expression of 125686989 [IFNA] group and 125687310 [IFNB].
* TLR3 activates TICAM1.
* IFIH1 activates MAVS.
* MAVS indirectly activates CHUK/IKBKB.
* MAVS activates TRAF3.
* TRAF3 activates the complex of TBK1 + IKBKE.
* CALCOCO2 inhibits TBK1.
* 125686989 [IFNA] group activates IFNAR1/IFNAR2.
* IFNAR1/IFNAR2 binds JAK1/TYK2.
* JAK1/TYK2 activates STAT1/STAT2 by phosphorylation.
* 125687310 [IFNB] activates IFNAR1/IFNAR2.
* IFNG activates IFNGR1/IFNGR2.
* IFNGR1/IFNGR2 binds JAK1/JAK2.
* JAK1/JAK2 activates STAT1 by phosphorylation.
* SOCS3 inhibits STAT1/STAT2.
* TNFSF10 activates 125685252 [TNFRSF10A_B].
* 125685252 [TNFRSF10A_B] activates the complex of FADD + TRADD.
* The complex of FADD + TRADD activates 125696903 [CASP8]/125696904 [CASP8].
* 125696903 [CASP8]/125696904 [CASP8] activates BID and CASP3.
* BID activates BAK1.
* BAK1 activates 125695713 [CYC].
* 125695713 [CYC] activates CASP9/125703493 [CASP9].
* CASP9/125703493 [CASP9] activates CASP3.
* 125703079 [CASP1] indirectly activates 125685332 [IL1B] and IL18.
* PIK3R2 group (PIK3R2, PIK3R1, PIK3R3, PIK3CA, PIK3CB, PIK3CD) activates Phosphatidylinositol-3,4,5-trisphosphate.
* Phosphatidylinositol-3,4,5-trisphosphate activates AKT3/AKT1.
* CIITA induces expression of 125685950 [MHC2] group (125685950 [MHC2], 125685951 [MHC2], 125686249 [MHC2], 125686250 [MHC2], 125686251 [MHC2], 125686252 [MHC2]).
* FASLG activates FAS.
* FAS activates the complex of FADD + TRADD.
* RSAD2 inhibits FDPS.
* APAF1 activates CASP9/125703493 [CASP9].
* PRKCA indirectly activates RAF1.
* RAF1 activates MAP2K1/MAP2K2 by phosphorylation.
* MAP2K1/MAP2K2 activates MAPK1 by phosphorylation.

Genes:
* FDPS (125685871): farnesyl pyrophosphate synthase [K00787; EC 2.5.1.1, 2.5.1.10]
* PIK3CA (125697457): phosphatidylinositol 4,5-bisphosphate 3-kinase catalytic subunit alpha isoform [K00922; EC 2.7.1.153]
* PIK3CB (125697863): phosphatidylinositol 4,5-bisphosphate 3-kinase catalytic subunit beta isoform isoform X1 [K00922; EC 2.7.1.153]
* PIK3CD (125703469): phosphatidylinositol 4,5-bisphosphate 3-kinase catalytic subunit delta isoform [K00922; EC 2.7.1.153]
* RNASEL (125693451): ribonuclease L [K01165]
* 125690512: trypsin I-P1 isoform X1 [K01312; EC 3.4.21.4]
* 125690531: trypsin I-P1-like [K01312; EC 3.4.21.4]
* 125690537: trypsin II-P29 [K01312; EC 3.4.21.4]
* 125689959: plasminogen-like [K01315; EC 3.4.21.7]
* PLG (125689960): plasminogen [K01315; EC 3.4.21.7]
* 125703079: caspase-1-like [K01370; EC 3.4.22.36]
* APAF1 (125688057): apoptotic protease-activating factor [K02084]
* CDK6 (125695631): cyclin-dependent kinase 6 [K02091; EC 2.7.11.22]
* CASP3 (125692760): caspase-3 [K02187; EC 3.4.22.56]
* FADD (125695241): FAS-associated death domain protein [K02373]
* NFKB1 (125691561): LOW QUALITY PROTEIN: nuclear factor NF-kappa-B p105 subunit [K02580]
* NFKBIB (125686369): NF-kappa-B inhibitor beta [K02581]
* PIK3R2 (125685084): phosphatidylinositol 3-kinase regulatory subunit beta [K02649]
* PIK3R1 (125686542): phosphatidylinositol 3-kinase regulatory subunit alpha isoform X1 [K02649]
* PIK3R3 (125694122): phosphatidylinositol 3-kinase regulatory subunit gamma isoform X1 [K02649]
* PRKCA (125702349): protein kinase C alpha type isoform X1 [K02677; EC 2.7.11.13]
* TNFRSF1A (125686210): tumor necrosis factor receptor superfamily member 1A isoform X1 [K03158]
* TRADD (125699220): tumor necrosis factor receptor type 1-associated DEATH domain protein [K03171]
* TRAF3 (125694526): TNF receptor-associated factor 3 [K03174]
* EIF2S1 (125694385): translation initiation factor 2 subunit 1 [K03237]
* RAF1 (125698855): RAF proto-oncogene serine/threonine-protein kinase isoform X1 [K04366; EC 2.7.11.1]
* MAP2K1 (125698355): dual specificity mitogen-activated protein kinase kinase 1 isoform X1 [K04368; EC 2.7.12.2]
* MAP2K2 (125684996): dual specificity mitogen-activated protein kinase kinase 2 [K04369; EC 2.7.12.2]
* MAPK1 (125701926): mitogen-activated protein kinase 1 [K04371; EC 2.7.11.24]
* FASLG (125693084): tumor necrosis factor ligand superfamily member 6 [K04389]
* FAS (125693580): tumor necrosis factor receptor superfamily member 6 [K04390]
* 125696903: caspase-8-like isoform X1 [K04398; EC 3.4.22.61]
* 125696904: caspase-8-like [K04398; EC 3.4.22.61]
* CASP9 (125703304): caspase-9 [K04399; EC 3.4.22.62]
* 125703493: uncharacterized protein LOC125703493 [K04399; EC 3.4.22.62]
* JAK2 (125686587): tyrosine-protein kinase JAK2 isoform X1 [K04447; EC 2.7.10.2]
* AKT3 (125689872): RAC-gamma serine/threonine-protein kinase [K04456; EC 2.7.11.1]
* AKT1 (125694568): RAC-alpha serine/threonine-protein kinase [K04456; EC 2.7.11.1]
* CHUK (125693118): inhibitor of nuclear factor kappa-B kinase subunit alpha [K04467; EC 2.7.11.10]
* EP300 (125684494): histone acetyltransferase p300 [K04498; EC 2.3.1.48]
* CREBBP (125700672): CREB-binding protein isoform X1 [K04498; EC 2.3.1.48]
* 125685332: interleukin 1 beta [K04519]
* IFNG (125688071): interferon gamma [K04687]
* SOCS3 (125702269): suppressor of cytokine signaling 3 [K04696]
* TNFSF10 (125697632): tumor necrosis factor ligand superfamily member 10 isoform X1 [K04721]
* 125685252: tumor necrosis factor receptor superfamily member 10A-like isoform X1 [K04722]
* BID (125690319): BH3-interacting domain death agonist [K04726]
* MYD88 (125696192): myeloid differentiation primary response protein MyD88 [K04729]
* IRAK4 (125688635): interleukin-1 receptor-associated kinase 4 isoform X1 [K04733; EC 2.7.11.1]
* NFKBIA (125695262): NF-kappa-B inhibitor alpha [K04734]
* IFNAR1 (125694965): interferon alpha/beta receptor 1 isoform X1 [K05130]
* IFNAR2 (125694980): interferon alpha/beta receptor 2 isoform X1 [K05131]
* IFNGR1 (125688697): interferon gamma receptor 1 [K05132]
* IFNGR2 (125697195): interferon gamma receptor 2 [K05133]
* TLR3 (125691628): toll-like receptor 3 isoform X1 [K05401]
* TLR7 (125685402): toll-like receptor 7 [K05404]
* IL6 (125695972): interleukin-6 [K05405]
* IL12A (125697669): interleukin 12A [K05406]
* TBK1 (125692943): serine/threonine-protein kinase TBK1 [K05410; EC 2.7.11.10]
* 125686989: interferon alpha [K05414]
* 125687311: interferon alpha [K05414]
* 125687312: interferon alpha [K05414]
* 125687313: interferon alpha [K05414]
* 125687314: interferon alpha [K05414]
* 125687315: interferon alpha [K05414]
* 125687316: interferon alpha [K05414]
* 125687310: interferon beta [K05415]
* 125692572: interleukin 12B [K05425]
* IL12B (125700445): interleukin 12B [K05425]
* IL18 (125703550): interleukin-18 [K05482]
* 125698094: actin, cytoplasmic type 5 [K05692]
* ACTB (125700634): actin, cytoplasmic 1 [K05692]
* ACTG1 (125702361): LOW QUALITY PROTEIN: actin, cytoplasmic 2 [K05692]
* TICAM1 (125684885): TIR domain-containing adapter molecule 1 [K05842]
* VDAC1 (125700064): voltage-dependent anion-selective channel protein 1 [K05862]
* SLC25A6 (125688413): ADP/ATP translocase 3 [K05863]
* SLC25A4 (125692099): ADP/ATP translocase 1 [K05863]
* SLC25A5 (125699833): ADP/ATP translocase 2 [K05863]
* 125685950: uncharacterized protein LOC125685950 isoform X1 [K06752]
* 125685951: class II histocompatibility antigen, B-L beta chain-like isoform X1 [K06752]
* 125686249: class II histocompatibility antigen, B-L beta chain-like [K06752]
* 125686250: class II histocompatibility antigen, B-L beta chain-like [K06752]
* 125686251: class II histocompatibility antigen, M alpha chain-like [K06752]
* 125686252: HLA class II histocompatibility antigen, DM beta chain-like isoform X1 [K06752]
* IKBKB (125685336): inhibitor of nuclear factor kappa-B kinase subunit beta [K07209; EC 2.7.11.10]
* IKBKE (125684171): inhibitor of nuclear factor kappa-B kinase subunit epsilon isoform X1 [K07211; EC 2.7.11.10]
* 125685689: ras-related protein Rab-11A-like [K07904]
* RAB11A (125698083): ras-related protein Rab-11A [K07904]
* RAB11B (125685001): ras-related protein Rab-11B [K07905]
* CIITA (125700945): MHC class II transactivator isoform X1 [K08060; EC 2.7.11.1]
* 125695713: cytochrome c [K08738]
* IRF7 (125694397): interferon regulatory factor 7 isoform X1 [K09447]
* DNAJC3 (125687883): DnaJ homolog subfamily C member 3 [K09523]
* TMPRSS2 (125702987): transmembrane protease serine 2 [K09633; EC 3.4.21.122]
* TMPRSS4 (125703538): transmembrane protease serine 4 [K09635; EC 3.4.21.-]
* 125692348: interleukin 8 [K10030]
* 125692349: interleukin 8 [K10030]
* 125698236: protein PML-like [K10054; EC 2.3.2.-]
* PML (125698237): protein PML isoform X1 [K10054; EC 2.3.2.-]
* CCND3 (125684090): G1/S-specific cyclin-D3 isoform X1 [K10152]
* TLR4 (125702708): toll-like receptor 4 [K10160]
* TRIM25 (125702085): E3 ubiquitin/ISG15 ligase TRIM25 [K10652; EC 2.3.2.27]
* JAK1 (125692986): tyrosine-protein kinase JAK1 [K11217; EC 2.7.10.2]
* TYK2 (125687688): non-receptor tyrosine-protein kinase TYK2 isoform X1 [K11219; EC 2.7.10.2]
* STAT1 (125697226): signal transducer and activator of transcription 1-alpha/beta [K11220]
* STAT2 (125685612): LOW QUALITY PROTEIN: signal transducer and activator of transcription 2 [K11221]
* 125703104: C-C motif chemokine 5 [K12499]
* IFIH1 (125697191): LOW QUALITY PROTEIN: interferon-induced helicase C domain-containing protein 1 [K12647; EC 5.6.2.6]
* MAVS (125692728): mitochondrial antiviral-signaling protein [K12648]
* NLRX1 (125703650): NLR family member X1 [K12653]
* ADAR (125685837): double-stranded RNA-specific adenosine deaminase isoform X1 [K12968; EC 3.5.4.37]
* BAK1 (125684299): bcl-2 homologous antagonist/killer [K14021]
* NXT2 (125699913): NTF2-related export protein 1/2 [K14285]
* XPO1 (125689470): exportin-1 [K14290]
* NUP98 (125695554): nuclear pore complex protein Nup98-Nup96 [K14297]
* RAE1 (125701243): mRNA export factor [K14298]
* PABPN1L (125699346): polyadenylate-binding protein 2 [K14396]
* CPSF4 (125700807): cleavage and polyadenylation specificity factor subunit 4 [K14404]
* 125702975: interferon-induced GTP-binding protein Mx [K14754]
* KPNA5 (125688931): importin subunit alpha-6/7 [K15042]
* KPNA6 (125704000): importin subunit alpha-6/7 [K15042]
* KPNA7 (125700850): importin subunit alpha-1/8 [K15043]
* KPNA2 (125702301): importin subunit alpha-1/8 [K15043]
* RSAD2 (125689113): radical S-adenosyl methionine domain-containing protein 2 [K15045]
* EIF2AK2 (125689920): interferon-induced, double-stranded RNA-activated protein kinase isoform X1 [K16195; EC 2.7.11.1]
* PRKCB (125700557): protein kinase C beta type isoform X1 [K19662; EC 2.7.11.13]
* CALCOCO2 (125684673): calcium-binding and coiled-coil domain-containing protein 2 [K21348]
* KPNA1 (125688259): importin subunit alpha-5 [K23940]

This pathway is Influenza A - Lagopus muta (rock ptarmigan).
KEGG pathway lmut05164
Class: Human Diseases > Infectious disease: viral
